Glycine biosynthesis in Boudabousia liubingyangii

Class: Amino-acid biosynthesis. Proteins placed by automatic annotation (unreviewed entries).

Sub-pathway: glycine from L-serine
Step 1 of 1: glycine hydroxymethyltransferase (EC 2.1.2.1). Genes: glyA (BSR29_07825, A0A1Q5PJN8)
  (6R)-5,10-methylene-5,6,7,8-tetrahydrofolate + glycine + H2O = (6S)-5,6,7,8-tetrahydrofolate + L-serine [RHEA:15481]
